TCA cycle in Micromonospora sediminicola DSM 45794
Subsystem of EMBL GEMs Micromonospora sediminicola DSM 45794, a genome-scale metabolic model of Micromonospora sediminicola DSM 45794. It holds 4 reactions and 7 genes.
The model file names no subsystems; reactions are grouped by the subsystem or pathway that their identifiers have in BiGG, VMH, KEGG or MetaCyc, so a group may be only a fragment of its pathway.

1. 2-oxoglutarate synthase (rev), EC 1.2.7.3
   2-Oxoglutarate + CoA + H+ + Oxidized ferredoxin → CO2 + Succinyl-CoA + Reduced ferredoxin  (cytosol)

2. Pyruvate carboxylase, EC 6.4.1.1
   ATP + Bicarbonate + Pyruvate → ADP + H+ + Oxaloacetate + Phosphate  (cytosol)
   Genes: WP_091068708.1 or WP_091566162.1 or WP_091579542.1 or (WP_091068708.1 and WP_091574134.1)

3. Pyruvate dehydrogenase (dihydrolipoamide dehydrogenase) reversible, EC 1.8.1.4
   NAD+ + Dihydrolipoamide → H+ + NADH + Lipoamide  (cytosol)
   Genes: WP_091573181.1 or (WP_091565613.1 and WP_091582260.1)

4. Oxoglutarate dehydrogenase (lipoamide), EC 1.2.4.2
   2-Oxoglutarate + H+ + Lipoamide ⇌ CO2 + S Succinyldihydrolipoamide  (cytosol)

Genes: WP_091068708.1, WP_091566162.1, WP_091579542.1, WP_091574134.1, WP_091573181.1, WP_091565613.1, WP_091582260.1